Organism: Paracoccus haeundaensis. Proteins placed by automatic annotation (unreviewed entries).

Sub-pathway: L-leucine from 3-methyl-2-oxobutanoate
Step 1 of 4: 2-isopropylmalate synthase (EC 2.3.3.13). Genes: leuA (FHD67_14530, A0A5C4R4B8)
  3-methyl-2-oxobutanoate + acetyl-CoA + H2O = (2S)-2-isopropylmalate + CoA + H(+) [RHEA:21524]
Step 2 of 4: 3-isopropylmalate dehydratase (EC 4.2.1.33). Genes: leuD (FHD67_03545, A0A5C4R9W8), leuC (FHD67_03540, A0A5C4RAL6)
  (2R,3S)-3-isopropylmalate = (2S)-2-isopropylmalate [RHEA:32287]
Step 3 of 4: 3-isopropylmalate dehydrogenase (EC 1.1.1.85). Genes: leuB (FHD67_07225, A0A5C4R838)
  (2R,3S)-3-isopropylmalate + NAD(+) = 4-methyl-2-oxopentanoate + CO2 + NADH [RHEA:32271]
Step 4 of 4: branched-chain-amino-acid transaminase (EC 2.6.1.42). Genes: ilvE (FHD67_13430, A0A5C4R4Q3)
  L-leucine + 2-oxoglutarate = 4-methyl-2-oxopentanoate + L-glutamate [RHEA:18321]
  L-isoleucine + 2-oxoglutarate = (S)-3-methyl-2-oxopentanoate + L-glutamate [RHEA:24801]
  L-valine + 2-oxoglutarate = 3-methyl-2-oxobutanoate + L-glutamate [RHEA:24813]

Pathway: L-leucine biosynthesis (amino-acid biosynthesis) in Paracoccus haeundaensis.
